Phosphatidylethanolamine biosynthesis in Paenibacillus prosopidis

Class: Phospholipid metabolism. Proteins placed by automatic annotation (unreviewed entries).

Other members. Genes: DFP97_115126 (A0A368VTB9)
